Longevity regulating pathway - multiple species - Bison bison bison (American bison)
KEGG pathway bbis04213
Organism: Bison bison bison (American bison) (Eukaryotes > Animals > Mammals > Artiodactyla)
Genes are placed on KEGG's reference pathway by orthology. The organism may not use every step.
Class: Organismal Systems > Aging

Aging is a complex process of accumulation of molecular, cellular, and organ damage, leading to loss of function and increased vulnerability to disease and death. Despite the complexity of aging, recent work has shown that dietary restriction (DR) and genetic down-regulation of nutrient-sensing pathways, namely IIS (insulin/insulin-like growth factor signalling) and TOR (target-of- rapamycin) can substantially increase healthy life span of laboratory model organisms. These nutrient signaling pathways are conserved in various organisms. In worms, flies, and mammals, DR reduces signalling through IIS/TOR pathways, deactivating the PI3K/Akt/TOR intracellular signalling cascade and consequently activating the antiaging FOXO family transcription factor(s). In yeast, the effects of DR on life- span extension are associated with reduced activities of the TOR/Sch9 and Ras/PKA pathways and require the serine-threonine kinase Rim15 and transcription factors Gis1 and Msn2/4. These transcription factors (FOXO, DAF-16, Gis1, and Msn2/4) transactivate genes involved in resistance to oxidative stress, energy metabolism, DNA damage repair, glucose metabolism, autophagy and protection of proteins by chaperones.

Interactions and regulation (reference wiring, genes placed by orthology)
Key: -> activation, -| inhibition, => induced expression, =| repressed expression, --- binding, -+- dissociation, ..> indirect effect, -/- lost interaction, ... state change.
IGF1 -> IGF1R
IGF1R -> HRAS/KRAS/NRAS
HRAS/KRAS/NRAS -> PIK3CD group (PIK3CD, PIK3CA, PIK3CB, PIK3R3, PIK3R1, 104992716 [PIK3R1_2_3])
PIK3CD group -> Phosphatidylinositol-3,4,5-trisphosphate
Phosphatidylinositol-3,4,5-trisphosphate -> AKT2 group (AKT2, 104986245 [AKT], 104989637 [AKT], 105003597 [AKT])
AKT2 group -> ADCY1 group (ADCY1, ADCY2, ADCY3, ADCY4, ADCY5, ADCY6, ADCY7, ADCY8, ADCY9)
AKT2 group -| FOXO1/FOXO3 (phosphorylation)
AKT2 group -> MTOR/RPTOR/AKT1S1 (phosphorylation)
AKT2 group -> PRKAA1 group (PRKAA1, PRKAA2, PRKAB2, PRKAB1, PRKAG1, PRKAG3, 105001097 [PRKAG]) (indirect effect)
ADCY1 group -> 3',5'-Cyclic AMP
3',5'-Cyclic AMP -> PRKACA/PRKACB
PRKACA/PRKACB -| FOXO1/FOXO3 (phosphorylation)
FOXO1/FOXO3 => SOD2; CAT; ATG5
PRKAA1 group -| MTOR/RPTOR/AKT1S1
MTOR/RPTOR/AKT1S1 -> RPS6KB2/RPS6KB1 (phosphorylation)
INSR -> IRS1 group (IRS1, IRS2, IRS4, 104987149 [IRS3])
IRS1 group -> PIK3CD group
IGF1R -> IRS1; PIK3CD group
IRS1 -> PIK3CD group
AKT2 group -| FOXO3 (phosphorylation)
AKT2 group -> MTOR/RPTOR (phosphorylation)
FOXO3 => SOD2/SOD1; HSPA8 group (HSPA8, HSPA1L, HSPA6, CRYAB)
MTOR/RPTOR -> RPS6KB2/RPS6KB1 (phosphorylation)
SIRT1 -> FOXO1/FOXO3
PRKAA1 group -| MTOR/RPTOR
HDAC1/HDAC2 -| SIRT1 (indirect effect)
INSR -> IRS1; PIK3CD/PIK3CA/PIK3CB
IRS1 -> PIK3CD/PIK3CA/PIK3CB
PIK3CD/PIK3CA/PIK3CB -> Phosphatidylinositol-3,4,5-trisphosphate
RPS6KB2/RPS6KB1 -| FOXA2
FOXA2 => SOD2; CAT
FOXO3 => SOD2; CAT
SIRT1 -> FOXO3

Genes
PIK3CD (104996058): phosphatidylinositol 4,5-bisphosphate 3-kinase catalytic subunit delta isoform [K00922; EC 2.7.1.153]
PIK3CA (104999978): phosphatidylinositol 4,5-bisphosphate 3-kinase catalytic subunit alpha isoform [K00922; EC 2.7.1.153]
PIK3CB (105001799): phosphatidylinositol 4,5-bisphosphate 3-kinase catalytic subunit beta isoform [K00922; EC 2.7.1.153]
104992716: phosphoinositide-3-kinase regulatory subunit alpha/beta/delta [K02649]
PIK3R3 (104994333): phosphatidylinositol 3-kinase regulatory subunit gamma isoform X1 [K02649]
PIK3R1 (104998445): phosphatidylinositol 3-kinase regulatory subunit alpha isoform X1 [K02649]
HRAS (105003692): GTPase HRas [K02833]
HSPA8 (104981421): heat shock cognate 71 kDa protein [K03283]
HSPA1L (104983797): heat shock 70 kDa protein 1-like [K03283]
HSPA6 (104999187): heat shock 70 kDa protein 6 [K03283]
CLPB (104995570): ATP-dependent Clp protease ATP-binding subunit ClpB [K03695]
CAT (104982462): catalase [K03781; EC 1.11.1.6]
PRKACA (104999887): cAMP-dependent protein kinase catalytic subunit alpha [K04345; EC 2.7.11.11]
PRKACB (105003252): cAMP-dependent protein kinase catalytic subunit beta isoform X1 [K04345; EC 2.7.11.11]
104986245: RAC-gamma serine/threonine-protein kinase-like [K04456; EC 2.7.11.1]
104989637: RAC-alpha serine/threonine-protein kinase-like [K04456; EC 2.7.11.1]
AKT2 (104995356): RAC-beta serine/threonine-protein kinase [K04456; EC 2.7.11.1]
105003597: RAC-gamma serine/threonine-protein kinase [K04456; EC 2.7.11.1]
INSR (104979781): insulin receptor isoform X1 [K04527; EC 2.7.10.1]
SOD2 (104989284): superoxide dismutase [Mn], mitochondrial [K04564; EC 1.15.1.1]
SOD1 (105004636): superoxide dismutase [Cu-Zn] [K04565; EC 1.15.1.1]
RPS6KB2 (104986966): ribosomal protein S6 kinase beta-2 [K04688; EC 2.7.11.1]
RPS6KB1 (105004076): ribosomal protein S6 kinase beta-1 isoform X1 [K04688; EC 2.7.11.1]
IGF1R (104992840): LOW QUALITY PROTEIN: insulin-like growth factor 1 receptor [K05087; EC 2.7.10.1]
IGF1 (104998318): insulin-like growth factor I isoform X1 [K05459]
HDAC1 (104986379): histone deacetylase 1 [K06067; EC 3.5.1.98]
HDAC2 (105000631): histone deacetylase 2 [K06067; EC 3.5.1.98]
IRS2 (104982211): insulin receptor substrate 2 [K07187]
PRKAA1 (104998527): 5'-AMP-activated protein kinase catalytic subunit alpha-1 isoform X1 [K07198; EC 2.7.11.31]
PRKAA2 (105000165): 5'-AMP-activated protein kinase catalytic subunit alpha-2 isoform X1 [K07198; EC 2.7.11.31]
PRKAB2 (104983718): 5'-AMP-activated protein kinase subunit beta-2 [K07199]
PRKAB1 (104989653): 5'-AMP-activated protein kinase subunit beta-1 [K07199]
105001097: 5'-AMP-activated protein kinase, regulatory gamma subunit [K07200]
PRKAG1 (105001467): 5'-AMP-activated protein kinase subunit gamma-1 [K07200]
PRKAG3 (105003858): 5'-AMP-activated protein kinase subunit gamma-3 [K07200]
FOXO1 (104985463): forkhead box protein O1 [K07201]
MTOR (104995846): serine/threonine-protein kinase mTOR [K07203; EC 2.7.11.1]
RPTOR (105000418): regulatory-associated protein of mTOR isoform X1 [K07204]
KRAS (105000225): GTPase KRas isoform X1 [K07827]
NRAS (104981582): GTPase NRas [K07828]
FOXA2 (104985952): forkhead box protein A2, hepatocyte nuclear factor 3-beta [K08035]
ADCY1 (104980414): adenylate cyclase type 1 [K08041; EC 4.6.1.1]
ADCY2 (105001032): adenylate cyclase type 2 [K08042; EC 4.6.1.1]
ADCY3 (104989034): adenylate cyclase type 3 [K08043; EC 4.6.1.1]
ADCY4 (104982045): adenylate cyclase type 4 isoform X1 [K08044; EC 4.6.1.1]
ADCY5 (104984593): adenylate cyclase type 5 [K08045; EC 4.6.1.1]
ADCY6 (105001683): adenylate cyclase type 6 [K08046; EC 4.6.1.1]
ADCY7 (104999563): adenylate cyclase type 7 [K08047; EC 4.6.1.1]
ADCY8 (104991731): LOW QUALITY PROTEIN: adenylate cyclase type 8 [K08048; EC 4.6.1.1]
ADCY9 (104988909): adenylate cyclase type 9 [K08049; EC 4.6.1.1]
ATG5 (105000685): autophagy protein 5 isoform X1 [K08339]
FOXO3 (105000706): forkhead box protein O3 [K09408]
CRYAB (105005031): alpha-crystallin B chain [K09542]
SIRT1 (104997542): NAD-dependent protein deacetylase sirtuin-1 [K11411; EC 2.3.1.286]
IRS1 (104986454): insulin receptor substrate 1 [K16172]
AKT1S1 (104995737): proline-rich AKT1 substrate 1 [K16184]
104987149: insulin receptor substrate 3 [K17445]
IRS4 (104983354): insulin receptor substrate 4 [K17446]
